# Sphingolipid metabolism - Nocardia terpenica
KEGG pathway ntp00600
Organism: Nocardia terpenica (Prokaryotes > Bacteria > Actinomycetota > Nocardia)
Projected from a reference pathway through KEGG orthologs, so not all of it need apply to this organism.
Class: Metabolism > Lipid metabolism

Reactions
  N-Acylsphingosine => Sphingosine. N-Acylsphingosine + H2O <=> Fatty acid + Sphingosine (R01494, EC 3.5.1.23). Catalysed by neutral ceramidase: CRH09_16090.
  3-Dehydrosphinganine => Oxidized ceramide. 3-Dehydrosphinganine + Acyl-CoA <=> Oxidized ceramide + CoA (R13552, EC 2.3.1.-). Catalysed by bacterial ceramide synthase: CRH09_14425.
  Dihydroceramide => Sphinganine. Dihydroceramide + H2O <=> Fatty acid + Sphinganine (R06518, EC 3.5.1.23). Catalysed by neutral ceramidase: CRH09_16090.
  Phytoceramide => Phytosphingosine. Phytoceramide + H2O <=> Fatty acid + Phytosphingosine (R06528, EC 3.5.1.23). Catalysed by neutral ceramidase: CRH09_16090.
  Digalactosylceramide => Galactosylceramide. Digalactosylceramide + H2O <=> Galactosylceramide + D-Galactose (R04019, EC 3.2.1.22). Catalysed by alpha-galactosidase: CRH09_33260.
  Gangliotriaosylceramide-II3 sulfate => Lactosylceramide sulfate. Gangliotriaosylceramide-II3 sulfate + H2O <=> Lactosylceramide sulfate + N-Acetyl-D-galactosamine (R12963, EC 3.2.1.52). Catalysed by hexosaminidase: CRH09_09005, CRH09_14395, CRH09_18315.
  Globoside => alpha-D-Galactosyl-(1->4)-beta-D-galactosyl-(1->4)-beta-D-glucosyl-(1<->1)-ceramide. alpha-D-Galactosyl-(1->4)-beta-D-galactosyl-(1->4)-beta-D-glucosyl-(1<->1)-ceramide + N-Acetyl-D-galactosamine <=> Globoside + H2O (R04184, EC 3.2.1.52). Catalysed by hexosaminidase: CRH09_09005, CRH09_14395, CRH09_18315.
  alpha-D-Galactosyl-(1->4)-beta-D-galactosyl-(1->4)-beta-D-glucosyl-(1<->1)-ceramide => Lactosylceramide. alpha-D-Galactosyl-(1->4)-beta-D-galactosyl-(1->4)-beta-D-glucosyl-(1<->1)-ceramide + H2O <=> D-Galactose + Lactosylceramide (R03618, EC 3.2.1.22). Catalysed by alpha-galactosidase: CRH09_33260.
  N-Acetyl-D-galactosaminyl-(N-acetylneuraminyl)-D-galactosyl-D-glucosylceramide => GM3. N-Acetyl-D-galactosaminyl-(N-acetylneuraminyl)-D-galactosyl-D-glucosylceramide + H2O <=> GM3 + N-Acetyl-D-galactosamine (R04586, EC 3.2.1.52). Catalysed by hexosaminidase: CRH09_09005, CRH09_14395, CRH09_18315.
  GA2 => Lactosylceramide. GA2 + H2O <=> Lactosylceramide + N-Acetyl-D-galactosamine (R03492, EC 3.2.1.52). Catalysed by hexosaminidase: CRH09_09005, CRH09_14395, CRH09_18315.

Compounds on the reference map, across all species
L-Serine; Palmitoyl-CoA; N-Acylsphingosine; Sphingosine; Ethanolamine phosphate; Sphingomyelin; Sphinganine; Sphinganine 1-phosphate; Glucosylceramide; Lactosylceramide; Psychosine; Galactosylceramide; 3-Dehydrosphinganine; Ceramide 1-phosphate; D-Glucosylsphingosine; Globoside; Lactosylceramide sulfate; Sphingosyl-phosphocholine; GM3; alpha-D-Galactosyl-(1->4)-beta-D-galactosyl-(1->4)-beta-D-glucosyl-(1<->1)-ceramide; N-Acetyl-D-galactosaminyl-(N-acetylneuraminyl)-D-galactosyl-D-glucosylceramide; D-Galactosyl-N-acetyl-D-galactosaminyl-(N-acetylneuraminyl)-D-galactosyl-D-glucosylceramide; Ceramide 2-aminoethylphosphonate; Ceramide phosphoethanolamine; Sphingosine 1-phosphate; Sulfatide; Digalactosylceramide; Digalactosylceramide sulfate; GM4; GA2; GA1; Dihydroceramide; Phytosphingosine; Phytoceramide; Gangliotriaosylceramide-II3 sulfate; Oxidized ceramide

Related pathways
  Glycine, serine and threonine metabolism
